A KEGG organism pathway
Organism: Allomicrovenator marinus (Prokaryotes > Bacteria > Deltaproteobacteria > Allomicrovenator)
Derived from the reference map by orthology, which does not show that the pathway is active here.

[Genes]
  mfd (FRD01_09690): transcription-repair coupling factor [K03723; EC 5.6.2.4]
  uvrA (FRD01_02325): excinuclease ABC subunit A [K03701]
  uvrA (FRD01_07140): excinuclease ABC subunit UvrA [K03701]
  uvrB (FRD01_16975): excinuclease ABC subunit UvrB [K03702]
  uvrC (FRD01_12475): excinuclease ABC subunit UvrC [K03703]
  FRD01_00940: ATP-dependent helicase [K03657; EC 5.6.2.4]
  FRD01_17105: AAA family ATPase [K03657; EC 5.6.2.4]
  polA (FRD01_10680): DNA polymerase I [K02335; EC 2.7.7.7]
  ligA (FRD01_02745): DNA ligase (NAD(+)) LigA [K01972; EC 6.5.1.2]
  FRD01_08085: DEAD/DEAH box helicase [K10843; EC 5.6.2.4]

Name of this pathway: Nucleotide excision repair - Allomicrovenator marinus
KEGG pathway bbae03420
Class: Genetic Information Processing > Replication and repair
